MapMan bin: RNA processing > pre-mRNA splicing > U2-type-intron-specific major spliceosome > U1 small nuclear ribonucleoprotein particle (snRNP) > accessory protein activities > pre-mRNA-processing protein (LUC7)
Species: Secale cereale
Database: MapMan bin assignment (PLAZA 5.0)
Identifier: 16.2.1.1.5.2
Parent bin: RNA processing > pre-mRNA splicing > U2-type-intron-specific major spliceosome > U1 small nuclear ribonucleoprotein particle (snRNP) > accessory protein activities

Genes assigned to this bin (3):
- GWHGASIY037002
- GWHGASIY032113
- GWHGASIY036801
